3-deoxy-D-manno-octulosonate biosynthesis in Chitinophaga varians

Class: Carbohydrate biosynthesis. Proteins placed by automatic annotation (unreviewed entries).

Sub-pathway: 3-deoxy-D-manno-octulosonate from D-ribulose 5-phosphate
Step 2 of 3: 3-deoxy-8-phosphooctulonate synthase (EC 2.5.1.55). Genes: kdsA (HGH92_04790, A0A847RS48)
  D-arabinose 5-phosphate + phosphoenolpyruvate + H2O = 3-deoxy-alpha-D-manno-2-octulosonate-8-phosphate + phosphate [RHEA:14053]
